MapMan bin: Protein biosynthesis > mRNA quality control > Exon Junction complex (EJC) > core components > component CASC3
Species: Miscanthus sinensis
Database: MapMan bin assignment (PLAZA 5.0)
Identifier: 17.3.1.1.4
Parent bin: Protein biosynthesis > mRNA quality control > Exon Junction complex (EJC) > core components

Genes assigned to this bin (6):
Misin05G186100 Misin05G254200 Misin06G187200 Misin06G232200 Misin16G211700 Misin17G214100
